# Coenzyme metabolism > iron-sulfur cluster assembly machinery > plastidial SUF system > assembly phase

Organism: Musa acuminata
Source: MapMan bin assignment (PLAZA 5.0)

Coenzyme metabolism > iron-sulfur cluster assembly machinery > plastidial SUF system > assembly phase > SUF-BCD scaffold complex (4):
Ma03_g14830 Ma10_g14550 Ma09_g00270 Ma01_g10960

Coenzyme metabolism > iron-sulfur cluster assembly machinery > plastidial SUF system > assembly phase > SUF-SE sulfur transfer complex (5):
Ma03_g17790, Ma04_g13150, Ma08_g25850, Ma08_g29030, Ma11_g18290

Identifier: 7.11.1.1
Parent bin: Coenzyme metabolism > iron-sulfur cluster assembly machinery > plastidial SUF system
Child terms with annotated genes: Coenzyme metabolism > iron-sulfur cluster assembly machinery > plastidial SUF system > assembly phase > SUF-BCD scaffold complex (4); Coenzyme metabolism > iron-sulfur cluster assembly machinery > plastidial SUF system > assembly phase > SUF-SE sulfur transfer complex (5)
